Pentose and glucuronate interconversions in Klebsiella variicola KV321 ZB100000
Subsystem of AGORA2 Klebsiella variicola KV321 ZB100000, a genome-scale metabolic model of Klebsiella variicola KV321 ZB100000, version 2.01. It holds 17 reactions and 20 genes.
Reactions are grouped by the subsystem they have in other AGORA2 strains.

1. 2,5-dioxopentanoate:NADP+ 5-oxidoreductase, EC 1.2.1.3, 1.2.1.26
   2,5-Dioxopentanoate + H2O + NADP+ ⇌ 2-Oxoglutarate + 2 H+ + NADPH  (cytoplasm)
   Genes: A4A81_RS22800

2. arabinose-5-phosphate isomerase, EC 5.3.1.13
   D-ribulose 5-phosphate(2-) ⇌ D-Arabinose 5-phosphate  (cytoplasm)
   Genes: A4A81_RS07085

3. D-arabitol dehydrogenase, EC 1.1.1.11
   D-Arabitol + NAD+ ⇌ H+ + NADH + D-xylulose  (cytoplasm)
   Genes: A4A81_RS07815

4. xylose isomerase, EC 5.3.1.5
   aldehydo-D-xylose ⇌ D-xylulose  (cytoplasm)
   Genes: A4A81_RS12950 or A4A81_RS10700

5. altronate hydrolase, EC 4.2.1.7
   D-Altronate → 2-Dehydro-3-deoxy-D-gluconate + H2O  (cytoplasm)
   Genes: A4A81_RS06640

6. 2-dehydro-3-deoxygluconokinase, EC 2.7.1.178, 2.7.1.45
   2-Dehydro-3-deoxy-D-gluconate + ATP → 2-Dehydro-3-deoxy-D-gluconate 6-phosphate + ADP + H+  (cytoplasm)
   Genes: A4A81_RS13220

7. L-arabinose isomerase, EC 5.3.1.4
   L-arabinose ⇌ L-Ribulose  (cytoplasm)
   Genes: A4A81_RS23910

8. glucuronate isomerase (D-glucuronate), EC 5.3.1.12
   D-glucuronate ⇌ D-Fructuronate  (cytoplasm)
   Genes: A4A81_RS06645

9. Mannonate oxidoreductase, EC 1.1.1.57
   D-Mannonate + NAD+ ⇌ D-Fructuronate + H+ + NADH  (cytoplasm)
   Genes: A4A81_RS02940 or A4A81_RS14150

10. glucuronate isomerase (D-galacturonate), EC 5.3.1.12
   D-Galacturonate ⇌ D-Tagaturonate  (cytoplasm)
   Genes: A4A81_RS06645

11. tagaturonate reductase, EC 1.1.1.58
   D-Altronate + NAD+ ⇌ H+ + NADH + D-Tagaturonate  (cytoplasm)
   Genes: A4A81_RS22760 or A4A81_RS02535

12. 3-keto-L-gulonate 6-phosphate decarboxylase, EC 4.1.1.85
   3-keto-L-gulonate-6-phosphate + H+ → CO2 + L-Xylulose 5-phosphate  (cytoplasm)
   Genes: A4A81_RS11325

13. L-ribulose-5-phosphate 3-epimerase
   L-Ribulose 5-phosphate ⇌ L-Xylulose 5-phosphate  (cytoplasm)
   Genes: A4A81_RS11320

14. Lacaldehyde reductase (R-propane-1,2-diol forming), NADPH, EC 1.1.1.21
   H+ + (R)-lactaldehyde + NADPH ⇌ (R)-propane-1,2-diol + NADP+  (cytoplasm)
   Genes: A4A81_RS05235

15. D-mannonate hydrolyase, EC 4.2.1.8
   D-Mannonate → 2-Dehydro-3-deoxy-D-gluconate + H2O  (cytoplasm)
   Genes: A4A81_RS14145 or A4A81_RS07150

16. L-ribulose-phosphate 4-epimerase, EC 5.1.3.4
   L-Ribulose 5-phosphate ⇌ D-xylulose 5-phosphate(2-)  (cytoplasm)
   Genes: A4A81_RS23915

17. Rhamnulokinase, EC 2.7.1.5
   ATP + L-xylulose ⇌ ADP + H+ + L-Xylulose 1-phosphate  (cytoplasm)
   Genes: A4A81_RS24990

Genes: A4A81_RS22800, A4A81_RS07085, A4A81_RS07815, A4A81_RS06640, A4A81_RS23910, A4A81_RS13220, A4A81_RS06645, A4A81_RS11325, A4A81_RS05235, A4A81_RS02940, A4A81_RS14150, A4A81_RS14145, A4A81_RS07150, A4A81_RS11320, A4A81_RS23915, A4A81_RS24990, A4A81_RS22760, A4A81_RS02535, A4A81_RS12950, A4A81_RS10700